# Protein biosynthesis > ribosome biogenesis > large ribosomal subunit (LSU) > LSU proteome > component RPL10a

Organism: Vanilla planifolia
Source: MapMan bin assignment (PLAZA 5.0)

Genes assigned to this bin (2):
- HPP92_003223
- HPP92_006805

Identifier: 17.1.2.1.10
Parent bin: Protein biosynthesis > ribosome biogenesis > large ribosomal subunit (LSU) > LSU proteome
